Organism: Streptomyces jumonjinensis. Proteins placed by automatic annotation (unreviewed entries).

Member. Genes: hypF (FF041_35775, A0A646KSR8)
  C-terminal L-cysteinyl-[HypE protein] + carbamoyl phosphate + ATP + H2O = C-terminal S-carboxamide-L-cysteinyl-[HypE protein] + AMP + phosphate + diphosphate + H(+) [RHEA:55636]

Pathway: [NiFe] hydrogenase maturation (protein modification) in Streptomyces jumonjinensis.
